Fatty acid biosynthesis in Polysphondylium violaceum

Class: Lipid metabolism. Proteins placed by automatic annotation (unreviewed entries).

Member: very-long-chain (3R)-3-hydroxyacyl-CoA dehydratase (EC 4.2.1.134). Genes: CYY_001969 (A0A8J4V7C7)
  a very-long-chain (3R)-3-hydroxyacyl-CoA = a very-long-chain (2E)-enoyl-CoA + H2O [RHEA:45812]
Other members. Genes: CYY_009859 (A0A8J4UP79), CYY_005288 (A0A8J4V6Z9)
